Organism: Cannabis sativa. Proteins placed by automatic annotation (unreviewed entries).

Sub-pathway: L-leucine from 3-methyl-2-oxobutanoate
Step 1 of 4: 2-isopropylmalate synthase (EC 2.3.3.13). Genes: G4B88_018057 (A0A7J6E9R3), LOC115722271 (A0A803R844)
  3-methyl-2-oxobutanoate + acetyl-CoA + H2O = (2S)-2-isopropylmalate + CoA + H(+) [RHEA:21524]
Step 3 of 4: 3-isopropylmalate dehydrogenase (EC 1.1.1.85). Genes: G4B88_008890 (A0A7J6HP57), evm.TU.07.1838 (A0A803Q420)
  (2R,3S)-3-isopropylmalate + NAD(+) = 4-methyl-2-oxopentanoate + CO2 + NADH [RHEA:32271]

Not placed at a step:
Other members. Genes: evm.TU.07.243 (A0A803Q4G1)

Pathway: L-leucine biosynthesis (amino-acid biosynthesis) in Cannabis sativa.
